Biosynthesis of unsaturated fatty acids in Cyanidioschyzon merolae strain 10D
Subsystem of Path2Models BMID000000141432, a genome-scale metabolic model of Cyanidioschyzon merolae strain 10D. It holds 12 reactions and 12 genes.
The model assigns no subsystems; reactions are grouped by the KEGG pathway of their KEGG reaction, so a group may be only a fragment of its pathway. Arrows are two-way because the pipeline did not curate directions.

- H(+) + NADH(2-) + (2E)-Octadecenoyl-[acp] ⇌ Octadecanoyl-[acyl-carrier protein] + NAD(+) in the intracellular. R07765 (EC 1.3.1.93), encoded by CYME_CMT381C or CYME_CMD146C. KEGG R07765.
- Oleoyl-[acyl-carrier protein] + 2 H2O + an oxidized electron acceptor ⇌ Octadecanoyl-[acyl-carrier protein] + AH2 + dioxygen in the intracellular. Acyl-[acyl-carrier-protein],hydrogen-donor:oxygen oxidoreductase (EC 1.14.19.2), encoded by CYME_CMJ201C or CYME_CMM045C. KEGG R03370.
- 2 H(+) + 2 ferrocytochrome b5 + stearoyl-CoA(4-) + dioxygen ⇌ 2 ferricytochrome b5 + 2 H2O + oleoyl-CoA(4-) in the intracellular. steroyl-CoA,hydrogen-donor:oxygen oxidoreductase (EC 1.14.19.1), encoded by CYME_CMJ201C or CYME_CMM045C. KEGG R02222.
- CO(2) + 3-Oxostearoyl-[acp] + holo-[acyl-carrier protein] ⇌ carboxyacetyl-[acyl-carrier protein] + palmitoyl-[acyl-carrier protein] in the intracellular. R07762 (EC 2.3.1.179, 2.3.1.199, 2.3.1.41), encoded by CML329C or CYME_CMM286C. KEGG R07762.
- FAD + (6Z,9Z,12Z,15Z,18Z)-Tetracosapentaenoyl-CoA ⇌ FADH2 + (2E,6Z,9Z,12Z,15Z,18Z)-Tetracosahexa-2,6,9,12,15,18-enoyl-CoA in the intracellular. R07950 (EC 1.3.3.6), encoded by CYME_CMK115C. KEGG R07950.
- H(+) + 3-oxooctadecanoyl-CoA(4-) + NADPH ⇌ 3-hydroxyoctadecanoyl-CoA(4-) + NADP(+) in the intracellular. R07759 (EC 1.1.1.-, 1.1.1.211, 1.1.1.330), encoded by CMK172C. KEGG R07759.
- H2O + trans-2-octadecenoyl-CoA(4-) ⇌ 3-hydroxyoctadecanoyl-CoA(4-) in the intracellular. R07760 (EC 4.2.1.-, 4.2.1.134, 4.2.1.17, 4.2.1.74), encoded by CYME_CMR006C. KEGG R07760.
- H(+) + 3-Oxostearoyl-[acp] + NADPH ⇌ 3-Hydroxyoctadecanoyl-[acp] + NADP(+) in the intracellular. R07763 (EC 1.1.1.100), encoded by CMK172C. KEGG R07763.
- H2O + (2E)-Octadecenoyl-[acp] ⇌ 3-Hydroxyoctadecanoyl-[acp] in the intracellular. R07764 (EC 4.2.1.134), encoded by CYME_CMR006C. KEGG R07764.
- H(+) + NADPH + trans-2-octadecenoyl-CoA(4-) ⇌ stearoyl-CoA(4-) + NADP(+) in the intracellular. R07761 (EC 1.3.1.-, 1.3.1.38), encoded by CYME_CMD146C. KEGG R07761.
- FAD + (6Z,9Z,12Z,15Z,18Z,21Z)-Tetracosahexaenoyl-CoA ⇌ FADH2 + (2E,6Z,9Z,12Z,15Z,18Z,21Z)-Tetracosahepta-2,6,9,12,15,18,21-enoyl- CoA in the intracellular. R07934 (EC 1.3.3.6), encoded by CYME_CMK115C. KEGG R07934.
- H2O + palmitoyl-CoA ⇌ H(+) + palmitate + CoA in the intracellular. Palmitoyl-CoA hydrolase (EC 3.1.2.2, 3.1.2.22), encoded by CYME_CME186C or CYME_CML197C or CYME_CMT459C. KEGG R01274.

Genes: CYME_CMT381C, CYME_CMD146C, CML329C, CYME_CMM286C, CYME_CMK115C, CMK172C, CYME_CMR006C, CYME_CMJ201C, CYME_CMM045C, CYME_CME186C, CYME_CML197C, CYME_CMT459C